# Glyoxylate and dicarboxylate metabolism - Borrelia hermsii DAH
KEGG pathway bhr00630
Organism: Borrelia hermsii DAH (Prokaryotes > Bacteria > Spirochaetota > Borrelia)
Genes are placed on KEGG's reference pathway by orthology. The organism may not use every step.
Class: Metabolism > Carbohydrate metabolism

[Reactions]
- Acetyl-CoA => Acetoacetyl-CoA. 2 Acetyl-CoA <=> CoA + Acetoacetyl-CoA (R00238, EC 2.3.1.9). Catalysed by acetyl-CoA C-acetyltransferase: BH0109.
- 2-Phosphoglycolate => Glycolate. 2-Phosphoglycolate + H2O <=> Glycolate + Orthophosphate (R01334, EC 3.1.3.18). Catalysed by phosphoglycolate phosphatase: BH0676.
- Glycine => L-Serine. 5,10-Methylenetetrahydrofolate + Glycine + H2O <=> Tetrahydrofolate + L-Serine (R00945, EC 2.1.2.1). Catalysed by glycine hydroxymethyltransferase: BH0601.
